One subsystem of AGORA2 Corynebacterium casei LMG S 19264, a genome-scale metabolic model of Corynebacterium casei LMG S 19264, version 2.01: 18 reactions and 14 genes.

- ATP + 2-deoxy-D-ribose -> 2-deoxy-D-ribose 5-phosphate(2-) + ADP + H+ in the cytosol. Deoxyribokinase (EC 2.7.1.15), encoded by CCASEI_RS03955.
- 2-deoxy-D-ribose 5-phosphate(2-) <-> Acetaldehyde + Glyceraldehyde 3-phosphate in the cytosol. 2-Deoxy-D-ribose-5-phosphate acetaldehyde-lyase (EC 4.1.2.4), encoded by CCASEI_RS02140.
- Glyceraldehyde 3-phosphate + Sedoheptulose 7-phosphate <-> D-Erythrose 4-phosphate + D-Fructose 6-phosphate in the cytosol. Transaldolase (EC 2.2.1.2), encoded by CCASEI_RS07440.
- Sedoheptulose 1,7-bisphosphate <-> Dihydroxyacetone phosphate + D-Erythrose 4-phosphate in the cytosol. Sedoheptulose 1,7-bisphosphate D-glyceraldehyde-3-phosphate-lyase (EC 4.1.2.13), encoded by CCASEI_RS12815.
- D-Erythrose 4-phosphate + D-xylulose 5-phosphate(2-) <-> D-Fructose 6-phosphate + Glyceraldehyde 3-phosphate in the cytosol. Transketolase (EC 2.2.1.1), encoded by CCASEI_RS07435.
- alpha-D-Ribose 5-phosphate + D-xylulose 5-phosphate(2-) <-> Glyceraldehyde 3-phosphate + Sedoheptulose 7-phosphate in the cytosol. Transketolase (EC 2.2.1.1), encoded by CCASEI_RS07435.
- ATP + Sedoheptulose 7-phosphate -> ADP + H+ + Sedoheptulose 1,7-bisphosphate in the cytosol. ATPSedoheptulose 7-phosphate 1-phosphotransferase (EC 2.7.1.11), encoded by CCASEI_RS08420.
- beta-D-glucose 6-phosphate + NADP+ <-> 6-phospho-D-glucono-1,5-lactone + H+ + NADPH in the cytosol. beta-D-Glucose-6-phosphateNADP+ 1-oxoreductase (EC 1.1.1.49), encoded by CCASEI_RS07445.
- 6-phospho-D-glucono-1,5-lactone + H2O -> 6-Phospho-D-gluconate + H+ in the cytosol. 6-Phosphogluconolactonase (EC 3.1.1.31), encoded by CCASEI_RS07455.
- 6-Phospho-D-gluconate + NADP+ -> CO2 + NADPH + D-ribulose 5-phosphate(2-) in the cytosol. Phosphogluconate Dehydrogenase (EC 1.1.1.351, 1.1.1.44), encoded by CCASEI_RS07065.
- D-ribulose 5-phosphate(2-) <-> D-xylulose 5-phosphate(2-) in the cytosol. Ribulose 5-Phosphate 3-Epimerase (EC 5.1.3.1), encoded by CCASEI_RS07525.
- alpha-D-Ribose 5-phosphate <-> D-ribulose 5-phosphate(2-) in the cytosol. Ribose-5-Phosphate Isomerase (EC 5.3.1.6), encoded by CCASEI_RS11045.
- 6-Phospho-D-gluconate + NAD+ -> CO2 + NADH + D-ribulose 5-phosphate(2-) in the cytosol. phosphogluconate dehydrogenase, NAD-dependent, encoded by CCASEI_RS07065.
- D-Glucose 6-phosphate + NADP+ -> 6-phospho-D-glucono-1,5-lactone + H+ + NADPH in the cytosol. glucose 6-phosphate dehydrogenase, encoded by CCASEI_RS07445.
- ATP + D-gluconate -> 6-Phospho-D-gluconate + ADP + H+ in the cytosol. gluconokinase (EC 2.7.1.12), encoded by CCASEI_RS04220.
- ATP + D-ribose -> ADP + H+ + alpha-D-Ribose 5-phosphate in the cytosol. Ribokinase (EC 2.7.1.15), encoded by CCASEI_RS03955.
- ATP + alpha-D-Ribose 5-phosphate <-> AMP + H+ + 5-Phospho-alpha-D-ribose 1-diphosphate in the cytosol. Phosphoribosylpyrophosphate Synthetase (EC 2.7.6.1), encoded by CCASEI_RS09685.
- ATP + D-xylulose -> ADP + H+ + D-xylulose 5-phosphate(2-) in the cytosol. Xylulokinase (EC 2.7.1.17), encoded by CCASEI_RS05550.

Genes: CCASEI_RS03955, CCASEI_RS02140, CCASEI_RS12815, CCASEI_RS07445, CCASEI_RS07065, CCASEI_RS04220, CCASEI_RS08420, CCASEI_RS07455, CCASEI_RS09685, CCASEI_RS07525, CCASEI_RS11045, CCASEI_RS07440, CCASEI_RS07435, CCASEI_RS05550

Subsystem: Pentose phosphate pathway